Organism: Corynebacterium glyciniphilum AJ 3170. Proteins placed by automatic annotation (unreviewed entries).

Sub-pathway: dUMP from dCTP
Step 1 of 1: dCTP deaminase (dUMP-forming) (EC 3.5.4.30). Genes: dcd (CGLY_14700, X5EFK9)
  dCTP + 2 H2O = dUMP + NH4(+) + diphosphate [RHEA:19205]

Sub-pathway: dUMP from dCTP (dUTP route)
Step 2 of 2: dUTP diphosphatase (EC 3.6.1.23). Genes: dut (CGLY_08030, X5EBM7)
  dUTP + H2O = dUMP + diphosphate + H(+) [RHEA:10248]

Pathway: dUMP biosynthesis (pyrimidine metabolism) in Corynebacterium glyciniphilum AJ 3170.
